Organism: Rubripirellula lacrimiformis. Proteins placed by automatic annotation (unreviewed entries).

Member: glycine hydroxymethyltransferase (EC 2.1.2.1). Genes: glyA (K227x_55710, A0A517NJ35)
  (6R)-5,10-methylene-5,6,7,8-tetrahydrofolate + glycine + H2O = (6S)-5,6,7,8-tetrahydrofolate + L-serine [RHEA:15481]
Member: methylenetetrahydrofolate reductase (NADH) (EC 1.5.1.54); methylenetetrahydrofolate reductase [NAD(P)H] (EC 1.5.1.20). Genes: metF (K227x_27970, A0A517NB95)
  (6S)-5-methyl-5,6,7,8-tetrahydrofolate + NAD(+) = (6R)-5,10-methylene-5,6,7,8-tetrahydrofolate + NADH + H(+) [RHEA:19821]
Member: methylenetetrahydrofolate dehydrogenase (NADP(+)) (EC 1.5.1.5); methenyltetrahydrofolate cyclohydrolase (EC 3.5.4.9). Genes: folD (K227x_13080, A0A517N703)
  (6R)-5,10-methylene-5,6,7,8-tetrahydrofolate + NADP(+) = (6R)-5,10-methenyltetrahydrofolate + NADPH [RHEA:22812]
  (6R)-5,10-methenyltetrahydrofolate + H2O = (6R)-10-formyltetrahydrofolate + H(+) [RHEA:23700]

Pathway: tetrahydrofolate interconversion (one-carbon metabolism) in Rubripirellula lacrimiformis.
